Organism: Oryza sativa ssp. indica
Source: MapMan bin assignment (PLAZA 5.0)

Genes assigned to this bin (1):
- OsR498G0714896900.01

MapMan bin: Protein homeostasis > ubiquitin-proteasome system > ubiquitin-fold protein deconjugation > ubiquitin deconjugation > UBP deubiquitinase activities > deubiquitinase (UBP24)
Identifier: 19.2.3.1.1.9
Parent bin: Protein homeostasis > ubiquitin-proteasome system > ubiquitin-fold protein deconjugation > ubiquitin deconjugation > UBP deubiquitinase activities
